Homologous recombination - Salinibacterium sp. dk2585
KEGG pathway sald03440
Organism: Salinibacterium sp. dk2585 (Prokaryotes > Bacteria > Actinomycetota > Salinibacterium)
Projected from a reference pathway through KEGG orthologs, so not all of it need apply to this organism.
Class: Genetic Information Processing > Replication and repair

Homologous recombination (HR) is essential for the accurate repair of DNA double-strand breaks (DSBs), potentially lethal lesions. HR takes place in the late S-G2 phase of the cell cycle and involves the generation of a single-stranded region of DNA, followed by strand invasion, formation of a Holliday junction, DNA synthesis using the intact strand as a template, branch migration and resolution. It is investigated that RecA/Rad51 family proteins play a central role. The breast cancer susceptibility protein Brca2 and the RecQ helicase BLM (Bloom syndrome mutated) are tumor suppressors that maintain genome integrity, at least in part, through HR.

Genes
* FVA74_07855: single-stranded DNA-binding protein [K03111]
* FVA74_00095: single-stranded DNA-binding protein [K03111]
* recF (FVA74_13490): DNA replication/repair protein RecF [K03629]
* recO (FVA74_07220): DNA repair protein RecO [K03584]
* recR (FVA74_03385): recombination protein RecR [K06187]
* recA (FVA74_08770): recombinase RecA [K03553]
* polA (FVA74_06370): DNA polymerase I [K02335; EC 2.7.7.7]
* ruvA (FVA74_06660): Holliday junction branch migration protein RuvA [K03550]
* ruvB (FVA74_06655): Holliday junction branch migration DNA helicase RuvB [K03551; EC 5.6.2.4]
* ruvC (FVA74_06665): crossover junction endodeoxyribonuclease RuvC [K01159; EC 3.1.21.10]
* FVA74_04695: ATP-dependent DNA helicase RecG [K03655; EC 5.6.2.4]
* dnaE (FVA74_05720): DNA polymerase III subunit alpha [K02337; EC 2.7.7.7]
* FVA74_13495: DNA polymerase III subunit beta [K02338; EC 2.7.7.7]
* FVA74_03380: DNA polymerase III subunit gamma and tau [K02343; EC 2.7.7.7]
* holA (FVA74_07330): DNA polymerase III subunit delta [K02340; EC 2.7.7.7]
* FVA74_03485: DNA polymerase III subunit delta' [K02341; EC 2.7.7.7]
* FVA74_06165: 3'-5' exonuclease [K02342; EC 2.7.7.7]
* FVA74_10295: DNA polymerase III subunit epsilon [K02342; EC 2.7.7.7]
* FVA74_06485: primosomal protein N' [K04066; EC 5.6.2.4]
